Pentose and glucuronate interconversions - Qipengyuania aurantiaca
KEGG pathway qar00040
Organism: Qipengyuania aurantiaca (Prokaryotes > Bacteria > Alphaproteobacteria > Qipengyuania)
The steps and any description are KEGG's general ones. This genome's genes are matched to them by orthology.
Only part of this genome's gene assignments is listed here.
Class: Metabolism > Carbohydrate metabolism

Reactions
- UDP-glucose <=> UDP-glucuronate. UDP-glucose + H2O + 2 NAD+ <=> UDP-glucuronate + 2 NADH + 2 H+ (R00286, EC 1.1.1.22). Catalysed by UDPglucose 6-dehydrogenase: K3148_02195.
- D-Glucose 1-phosphate => UDP-glucose. UTP + D-Glucose 1-phosphate <=> Diphosphate + UDP-glucose (R00289, EC 2.7.7.9). Catalysed by UTP--glucose-1-phosphate uridylyltransferase: galU (K3148_06010).
- D-Ribulose 5-phosphate <=> D-Xylulose 5-phosphate (R01529, EC 5.1.3.1). Catalysed by ribulose-phosphate 3-epimerase: rpe (K3148_05785).
